# Srgap1
Organism: Rattus norvegicus (translated from human by orthology)
Evidence: text mining, prediction, high-throughput screens or automatic expansion of pathway diagrams; not curated as such by hand
Identifier: F1M287

Text-mined or predicted regulation:
- Transcription factors without a cited paper, each regulates transcription of Srgap1: A0A8I5ZMQ8, A6IHU9, E2f4, Esr1, Foxa1, Gata2, Gata3, Hnf4a, Mitf, Prdm14, Runx1, Tfap2c [PAZAR, DoRothEA confidence D]; Egr1 [PAZAR, ReMap, DoRothEA confidence B]; Fos [HOCOMOCO, PAZAR, DoRothEA confidence C]; Gata6, Ncoa2, Ncoa3, Twist1 [ReMap, DoRothEA confidence D]; Rad21 [ENCODE-proximal]; Zfp263 [ENCODE-proximal, HOCOMOCO, PAZAR, DoRothEA confidence C]